A KEGG organism pathway
Organism: Vibrio astriarenae (Prokaryotes > Bacteria > other Gammaproteobacteria > Vibrio)
Projected from a reference pathway through KEGG orthologs, so not all of it need apply to this organism.

Reactions:
* sn-Glycerol 3-phosphate => 1-Acyl-sn-glycerol 3-phosphate. sn-Glycerol 3-phosphate + Acyl-CoA <=> 1-Acyl-sn-glycerol 3-phosphate + CoA (R00851, EC 2.3.1.15). Catalysed by glycerol-3-phosphate O-acyltransferase: plsB (GT360_00925).
* 1-Acyl-sn-glycerol 3-phosphate => Phosphatidate. Phosphatidate + CoA <=> 1-Acyl-sn-glycerol 3-phosphate + Acyl-CoA (R02241, EC 2.3.1.51). Catalysed by 1-acyl-sn-glycerol-3-phosphate acyltransferase: GT360_02010.
* Glycerol => sn-Glycerol 3-phosphate. ATP + Glycerol <=> ADP + sn-Glycerol 3-phosphate (R00847, EC 2.7.1.30). Catalysed by glycerol kinase: glpK (GT360_11285), glpK (GT360_17370).
* Acyl phosphate + sn-Glycerol 3-phosphate => 1-Acyl-sn-glycerol 3-phosphate. Acyl phosphate + sn-Glycerol 3-phosphate <=> 1-Acyl-sn-glycerol 3-phosphate + Orthophosphate (R12241, EC 2.3.1.275). Catalysed by acyl phosphate:glycerol-3-phosphate acyltransferase: plsY (GT360_12390).
* Digalactosyl-diacylglycerol => 1,2-Diacyl-3-beta-D-galactosyl-sn-glycerol. Digalactosyl-diacylglycerol + H2O <=> 1,2-Diacyl-3-beta-D-galactosyl-sn-glycerol + D-Galactose (R04470, EC 3.2.1.22). Catalysed by alpha-galactosidase: GT360_09155, GT360_09935, GT360_14860.
* Glycerone => Glycerone phosphate. Phosphoenolpyruvate + Glycerone <=> Pyruvate + Glycerone phosphate (R01012, EC 2.7.1.121). Catalysed by phosphoenolpyruvate---glycerone phosphotransferase subunit DhaK: GT360_10380, GT360_17445; phosphoenolpyruvate---glycerone phosphotransferase subunit DhaL: dhaL (GT360_10375), dhaL (GT360_17440).
* D-Glycerate => 2-Phospho-D-glycerate. D-Glycerate + ATP <=> 2-Phospho-D-glycerate + ADP (R08572, EC 2.7.1.165). Catalysed by glycerate 2-kinase: GT360_11980.
* Acyl-[acyl-carrier protein] => Acyl phosphate. Acyl-[acyl-carrier protein] + Orthophosphate <=> Acyl phosphate + Acyl-carrier protein (R12240, EC 2.3.1.274). Catalysed by phosphate acyltransferase: plsX (GT360_04790).

Name of this pathway: Glycerolipid metabolism - Vibrio astriarenae
KEGG pathway vas00561
Class: Metabolism > Lipid metabolism
